L-threonine biosynthesis in Nonomuraea dietziae

Class: Amino-acid biosynthesis. Proteins placed by automatic annotation (unreviewed entries).

Sub-pathway: L-threonine from L-aspartate
Step 1 of 5: aspartate kinase (EC 2.7.2.4). Genes: FHR33_005569 (A0A7W5VDP2)
  L-aspartate + ATP = 4-phospho-L-aspartate + ADP [RHEA:23776]
Step 3 of 5: homoserine dehydrogenase (EC 1.1.1.3). Genes: FHR33_003789 (A0A7W5YRP8)
  L-homoserine + NAD(+) = L-aspartate 4-semialdehyde + NADH + H(+) [RHEA:15757]
  L-homoserine + NADP(+) = L-aspartate 4-semialdehyde + NADPH + H(+) [RHEA:15761]
Step 4 of 5: homoserine kinase (EC 2.7.1.39). Genes: thrB (FHR33_003778, A0A7W5V8S3)
  L-homoserine + ATP = O-phospho-L-homoserine + ADP + H(+) [RHEA:13985]
Step 5 of 5: threonine synthase (EC 4.2.3.1). Genes: FHR33_003779 (A0A7W5V2V5)
  O-phospho-L-homoserine + H2O = L-threonine + phosphate [RHEA:10840]
